One subsystem of EMBL GEMs Epibacterium ulvae U95, a genome-scale metabolic model of Epibacterium ulvae U95: 18 reactions and 20 genes.
The model file names no subsystems; reactions are grouped by the subsystem or pathway that their identifiers have in BiGG, VMH, KEGG or MetaCyc, so a group may be only a fragment of its pathway.

1. Acetolactate synthase, EC 2.2.1.6
   H+ + 2 Pyruvate -> (S)-2-Acetolactate + CO2  (cytosol)
   Genes: WP_090216694.1 or WP_090220039.1 or (WP_090221136.1 and WP_090221137.1)

2. Ketol-acid reductoisomerase (2,3-dihydroxy-3-methylbutanoate), EC 1.1.1.86
   (R)-2,3-Dihydroxy-3-methylbutanoate + NADP+ <-> (S)-2-Acetolactate + H+ + NADPH  (cytosol)
   Genes: WP_090219692.1

3. Dihydroxy-acid dehydratase (2,3-dihydroxy-3-methylbutanoate), EC 4.2.1.9
   (R)-2,3-Dihydroxy-3-methylbutanoate -> 3-Methyl-2-oxobutanoate + H2O  (cytosol)
   Genes: WP_090214747.1 or WP_090219946.1 or WP_090219977.1

4. 2-isopropylmalate synthase, EC 2.3.3.13
   3-Methyl-2-oxobutanoate + Acetyl-CoA + H2O -> 3-Carboxy-3-hydroxy-4-methylpentanoate + CoA + H+  (cytosol)
   Genes: WP_090217127.1 or WP_090220108.1

5. 2-isopropylmalate hydratase, EC 4.2.1.33
   2-Isopropylmaleate + H2O <-> 3-Carboxy-3-hydroxy-4-methylpentanoate  (cytosol)
   Genes: WP_090219911.1 or (WP_090219910.1 and WP_090219911.1)

6. Valine dehydrogenase, EC 1.4.1.23, 1.4.1.9
   H2O + NAD+ + L-Valine <-> 3-Methyl-2-oxobutanoate + H+ + NADH + Ammonium  (cytosol)
   Genes: WP_090218293.1

7. Valine transaminase, EC 2.6.1.6
   2-Oxoglutarate + L-Valine <-> 3-Methyl-2-oxobutanoate + L-Glutamate  (cytosol)
   Genes: WP_090218845.1

8. Isoleucine transaminase, EC 2.6.1.42
   2-Oxoglutarate + L-Isoleucine <-> (S)-3-Methyl-2-oxopentanoate + L-Glutamate  (cytosol)
   Genes: WP_090218845.1

9. Leucine transaminase, EC 2.6.1.67
   2-Oxoglutarate + L-Leucine <-> 4-Methyl-2-oxopentanoate + L-Glutamate  (cytosol)
   Genes: WP_090218845.1

10. Leucine transaminase (irreversible), EC 2.6.1.67
   4-Methyl-2-oxopentanoate + L-Glutamate -> 2-Oxoglutarate + L-Leucine  (cytosol)
   Genes: WP_090218845.1 or WP_090219958.1

11. L leucine dehydrogenase, EC 1.4.1.9
   H2O + L-Leucine + NAD+ <-> 4-Methyl-2-oxopentanoate + H+ + NADH + Ammonium  (cytosol)
   Genes: WP_090218293.1

12. 3-isopropylmalate dehydrogenase, EC 1.1.1.85
   3-Carboxy-2-hydroxy-4-methylpentanoate + NAD+ -> 3-Carboxy-4-methyl-2-oxopentanoate + H+ + NADH  (cytosol)
   Genes: WP_090219905.1 or WP_090220500.1

13. 2-Oxo-4-methyl-3-carboxypentanoate decarboxylation, EC 1.1.1.85
   3-Carboxy-4-methyl-2-oxopentanoate + H+ -> 4-Methyl-2-oxopentanoate + CO2  (cytosol)
   Genes: WP_090220500.1 (can also be spontaneous)

14. 3-isopropylmalate dehydratase, EC 4.2.1.33
   3-Carboxy-2-hydroxy-4-methylpentanoate <-> 2-Isopropylmaleate + H2O  (cytosol)
   Genes: WP_090219911.1 or (WP_090219910.1 and WP_090219911.1)

15. L-threonine deaminase, EC 4.3.1.19
   L-Threonine -> 2-Oxobutanoate + Ammonium  (cytosol)
   Genes: WP_090215125.1 or WP_090220893.1 or WP_090221121.1

16. 2-aceto-2-hydroxybutanoate synthase, EC 2.2.1.6
   2-Oxobutanoate + H+ + Pyruvate -> (S)-2-Aceto-2-hydroxybutanoate + CO2  (cytosol)
   Genes: WP_090216694.1 or (WP_090221136.1 and WP_090221137.1)

17. Ketol-acid reductoisomerase (2-Acetolactate), EC 1.1.1.86
   (S)-2-Aceto-2-hydroxybutanoate + H+ + NADPH <-> (R)-2,3-Dihydroxy-3-methylpentanoate + NADP+  (cytosol)
   Genes: WP_090219692.1

18. Dihydroxy-acid dehydratase (2,3-dihydroxy-3-methylpentanoate), EC 4.2.1.9
   (R)-2,3-Dihydroxy-3-methylpentanoate -> (S)-3-Methyl-2-oxopentanoate + H2O  (cytosol)
   Genes: WP_090214747.1 or WP_090219946.1 or WP_090219977.1

Genes: WP_090216694.1, WP_090221136.1, WP_090221137.1, WP_090220039.1, WP_090214747.1, WP_090219946.1, WP_090219977.1, WP_090218845.1, WP_090219905.1, WP_090220500.1, WP_090219911.1, WP_090219910.1, WP_090217127.1, WP_090220108.1, WP_090219692.1, WP_090219958.1, WP_090218293.1, WP_090215125.1, WP_090220893.1, WP_090221121.1

Subsystem: Valine, leucine, and isoleucine metabolism